Spermidine biosynthesis in [Clostridium] aminophilum

Class: Amine and polyamine biosynthesis. Proteins placed by automatic annotation (unreviewed entries).

Sub-pathway: spermidine from putrescine
Step 1 of 1: spermidine synthase (EC 2.5.1.16). Genes: speE (SAMN04487771_101852, A0A1I0EH86)
  S-adenosyl 3-(methylsulfanyl)propylamine + putrescine = S-methyl-5'-thioadenosine + spermidine + H(+) [RHEA:12721]
